Pathway: Alzheimer disease - Vicugna pacos (alpaca)
KEGG pathway vpc05010
Organism: Vicugna pacos (alpaca) (Eukaryotes > Animals > Mammals > Artiodactyla)
Genes are placed on KEGG's reference pathway by orthology. The organism may not use every step.
Class: Human Diseases > Neurodegenerative disease

Alzheimer disease (AD) is a chronic disorder that slowly destroys neurons and causes serious cognitive disability. AD is associated with senile plaques and neurofibrillary tangles (NFTs). Amyloid-beta (Abeta), a major component of senile plaques, has various pathological effects on cell and organelle function. To date genetic studies have revealed four genes that may be linked to autosomal dominant or familial early onset AD (FAD). These four genes include: amyloid precursor protein (APP), presenilin 1 (PS1), presenilin 2 (PS2) and apolipoprotein E (ApoE). All mutations associated with APP and PS proteins can lead to an increase in the production of Abeta peptides, specfically the more amyloidogenic form, Abeta42. It was proposed that Abeta form Ca2+ permeable pores and bind to and modulate multiple synaptic proteins, including NMDAR, mGluR5 and VGCC, leading to the overfilling of neurons with calcium ions. Consequently, cellular Ca2+ disruptions will lead to neuronal apoptosis, autophagy deficits, mitochondrial abnormality, defective neurotransmission, impaired synaptic plasticity and neurodegeneration in AD. FAD-linked PS1 mutation downregulates the unfolded protein response and leads to vulnerability to ER stress.

Interactions and regulation (reference wiring, genes placed by orthology):
- APP binds NAE1 and APBB1.
- APP inhibits GAPDH.
- MAPT inhibits ND1 group (ND1, ND2, ND3, ND4, ND4L, ND5, ND6, NDUFV1, NDUFV2, NDUFV3, NDUFA1, NDUFA2, COXFA4, COXFA4L2, NDUFA5, NDUFA6, NDUFA7, NDUFA8, NDUFA9, NDUFA10, NDUFAB1, NDUFA11, NDUFA12, NDUFA13, NDUFB1, NDUFB2, NDUFB3, NDUFB4, NDUFB5, NDUFB6, NDUFB7, NDUFB8, NDUFB9, NDUFB10, NDUFB11, NDUFS1, NDUFS2, NDUFS4, NDUFS5, NDUFS6, NDUFS7, NDUFS8, NDUFC1, NDUFC2, 116277286 [NDUFV3]).
- Manganese(2+) inhibits SDHA group (SDHA, SDHB, SDHC, SDHD).
- RTN3/RTN4 inhibits BACE1/BACE2.
- Hg inhibits MME.
- The complex of APOE + LPL activates LRP1.
- CASP8 activates BID and CASP3.
- Amyloid beta protein 40/Amyloid beta protein 42 activates PPID.
- Amyloid beta protein 40/Amyloid beta protein 42 inhibits COX3 group (COX3, COX1, COX2, COX4I2, COX4I1, COX5A, COX5B, COX6A1, COX6A2, COX6B1, COX6B2, COX6C, COX7A2, COX7A2L, COX7A1, COX7B, COX7B2, COX7C, COX8A, 102535870 [COX6B], 102536543 [COX6B], 102544618 [COX7A]) and HSD17B10.
- PPID activates VDAC1 group (VDAC1, VDAC2, VDAC3, SLC25A31, SLC25A6, SLC25A4, PPIF, 102540562 [SLC25A4S]).
- CYCS/102534683 [CYC] activates CASP9.
- CASP9 activates CASP3.
- APAF1 activates CASP9.
- Amyloid beta protein 40/Amyloid beta protein 42 activates FAS/TNFRSF1A, CHRM1 group (CHRM1, CHRM3, CHRM5, GRM5), AGER, GRIN1 group (GRIN1, GRIN2A, GRIN2B, GRIN2C, GRIN2D), CACNA1C group (CACNA1C, CACNA1D, CACNA1F, CACNA1S) and CHRNA7.
- Amyloid beta protein 40/Amyloid beta protein 42 indirectly activates DKK1/DKK4/DKK2.
- CHRM1 group activates 102536841 [GNAQ].
- 102536841 [GNAQ] activates PLCB1 group (PLCB1, PLCB4, PLCB2, PLCB3).
- PLCB1 group activates D-myo-Inositol 1,4,5-trisphosphate.
- D-myo-Inositol 1,4,5-trisphosphate activates ITPR1/ITPR2/ITPR3.
- DKK1/DKK4/DKK2 inhibits WNT1 group (WNT1, WNT2B, WNT2, WNT3, WNT3A, WNT4, WNT5B, WNT5A, WNT6, WNT7A, WNT9A, WNT9B, WNT10A, WNT10B, WNT11, WNT16).
- WNT1 group activates the complex of LRP5/LRP6 + FZD1 group (FZD1, FZD7, FZD2, FZD3, FZD4, FZD8, FZD5, FZD6, FZD10, FZD9).
- The complex of LRP5/LRP6 + FZD1 group activates DVL2/DVL3.
- DVL2/DVL3 inhibits GSK3B.
- GSK3B activates MAPT by phosphorylation.
- GSK3B inhibits CTNNB1 by phosphorylation.
- MAPT inhibits TUBA4A group (TUBA4A, TUBA1C, TUBA8, TUBAL3, 102527740 [TUBA], 102527946 [TUBA], 102528113 [TUBA], 102531296 [TUBA], 102531320 [TUBA], 102532432 [TUBA], 102533275 [TUBA], 102535993 [TUBA]) and TUBB2A group (TUBB2A, TUBB1, TUBB6, TUBB, TUBB4B, 102529783 [TUBB]).
- AGER activates NOX1/CYBB/NOX4 and HRAS/KRAS/NRAS.
- HRAS/KRAS/NRAS activates ARAF/BRAF/RAF1.
- ARAF/BRAF/RAF1 activates MAP2K1/MAP2K2 by phosphorylation.
- MAP2K1/MAP2K2 activates MAPK1/MAPK3 by phosphorylation.
- NOX1/CYBB/NOX4 activates Superoxide.
- Superoxide activates RELA/NFKB1.
- RELA/NFKB1 induces expression of NOS2, PTGS2, TNF, IL6, IL1A/IL1B and CSF1.
- Calcium cation activates PPP3CA group (PPP3CA, PPP3CB, PPP3CC, PPP3R2), NOS1, CAPN1/CAPN2 and CALM2 group (CALM2, CALM3, CALM1, CALML5, CALML4, 102532310 [CALM]).
- Calcium cation indirectly activates MAPK1/MAPK3.
- MAPK1/MAPK3 activates CASP3.
- CALM2 group activates PPP3CA group.
- PPP3CA group activates BAD by dephosphorylation.
- PPP3CA group activates GSK3B.
- GSK3B activates ARAF/BRAF/RAF1 and MAP2K1/MAP2K2 by phosphorylation.
- NOS1 activates Nitric oxide.
- PSEN1/PSEN2 activates RYR3 and ITPR1/ITPR2/ITPR3.
- PSEN1/PSEN2 inhibits EIF2AK3 and ERN1.
- PSEN1/PSEN2 indirectly inhibits ATF6.
- EIF2AK3 activates EIF2S1.
- EIF2S1 activates ATF4.
- ATF4 induces expression of DDIT3.
- ERN1 activates XBP1.
- ERN1 binds TRAF2.
- TRAF2 activates MAP3K5.
- MAP3K5 activates MAP2K7 by phosphorylation.
- MAP2K7 activates MAPK8/MAPK10/MAPK9 by phosphorylation.
- ATF6 induces expression of XBP1 and DDIT3.
- Amyloid beta protein 40/Amyloid beta protein 42 inhibits the complex of PSMA6 group (PSMA6, PSMA2, PSMA4, PSMA7, PSMA8, PSMA5, PSMA1, PSMA3, PSMB6, PSMB7, PSMB3, PSMB2, PSMB5, PSMB1, PSMB4) + PSMC2 group (PSMC2, PSMC1, PSMC4, PSMC6, PSMC3, PSMC5, PSMD2, PSMD1, PSMD3, PSMD9, PSMD12, PSMD11, PSMD6, PSMD7, PSMD13, PSMD4, PSMD14, PSMD8, SEM1).
- Zinc cation activates GSK3B.
- Amyloid beta protein 40/Amyloid beta protein 42 activates MAP3K5.
- Fe2+ activates CDK5.
- CDK5 activates GSK3B.
- CDK5 activates MAPT by phosphorylation.
- CASP3 activates MAPT.
- CASP7 activates MAPT.
- PSEN1 activates GSK3B.
- GSK3B inhibits KIF5C group (KIF5C, KIF5A, KIF5B, KLC1, KLC2, KLC4, KLC3) by phosphorylation.
- [Protein]-N(epsilon)-(carboxymethyl)lysine/[Protein]-N(epsilon)-(carboxyethyl)lysine/[Protein]-pyrraline activates AGER.
- AMBRA1 activates BECN1/BECN2 by phosphorylation.
- TNF activates TNFRSF1A.
- INS activates INSR.
- INSR activates IRS1/IRS4/102538912 [IRS3] by phosphorylation.
- IRS1/IRS4/102538912 [IRS3] activates PIK3CD group (PIK3CD, PIK3CB, PIK3CA, PIK3R1, PIK3R3, PIK3R2).
- PIK3CD group activates Phosphatidylinositol-3,4,5-trisphosphate.
- Phosphatidylinositol-3,4,5-trisphosphate activates AKT1/AKT3/AKT2.
- EIF2AK2 inhibits IRS1/IRS4/102538912 [IRS3] by phosphorylation.
- MAPK8/MAPK10/MAPK9 inhibits IRS1/IRS4/102538912 [IRS3] by phosphorylation.
- CHUK/IKBKB/IKBKG inhibits IRS1/IRS4/102538912 [IRS3] by phosphorylation.
- MTOR inhibits the complex of ULK1/ULK2 + ATG13 + RB1CC1 + ATG101 by phosphorylation.
- The complex of BECN1/BECN2 + PIK3R4 + PIK3C3 + ATG14 + NRBF2 activates 1-Phosphatidyl-1D-myo-inositol 3-phosphate.
- 1-Phosphatidyl-1D-myo-inositol 3-phosphate activates WIPI2/WIPI1.
- ATG2B/ATG2A binds WIPI2/WIPI1.

Genes:
- GAPDH (102526308): glyceraldehyde-3-phosphate dehydrogenase [K00134; EC 1.2.1.12]
- WNT2B (102525166): wingless-type MMTV integration site family, member 2 [K00182]
- WNT2 (102528414): wingless-type MMTV integration site family, member 2 [K00182]
- SDHA (102537928): succinate dehydrogenase [ubiquinone] flavoprotein subunit, mitochondrial isoform X1 [K00234; EC 1.3.5.1]
- SDHB (102541082): succinate dehydrogenase [ubiquinone] iron-sulfur subunit, mitochondrial [K00235; EC 1.3.5.1]
- SDHC (102533226): succinate dehydrogenase cytochrome b560 subunit, mitochondrial isoform X1 [K00236]
- SDHD (102540794): succinate dehydrogenase [ubiquinone] cytochrome b small subunit, mitochondrial [K00237]
- WNT3 (102525983): wingless-type MMTV integration site family, member 3 [K00312]
- WNT3A (102526422): wingless-type MMTV integration site family, member 3 [K00312]
- WNT4 (102531165): wingless-type MMTV integration site family, member 4 [K00408]
- UQCRFS1 (102531964): cytochrome b-c1 complex subunit Rieske, mitochondrial isoform X1 [K00411; EC 7.1.1.8]
- CYTB (809426): cytochrome b [K00412]
- CYC1 (102536999): cytochrome c1, heme protein, mitochondrial [K00413]
- UQCRC1 (102527945): cytochrome b-c1 complex subunit 1, mitochondrial [K00414]
- UQCRC2 (102543034): cytochrome b-c1 complex subunit 2, mitochondrial isoform X1 [K00415]
- UQCRH (102537356): cytochrome b-c1 complex subunit 6, mitochondrial isoform X1 [K00416]
- 102527563: cytochrome b-c1 complex subunit 7 [K00417]
- UQCRB (102541957): cytochrome b-c1 complex subunit 7 [K00417]
- UQCRQ (102540022): cytochrome b-c1 complex subunit 8 [K00418]
- UQCR10 (102544889): cytochrome b-c1 complex subunit 9 [K00419]
- UQCR11 (107033710): cytochrome b-c1 complex subunit 10 [K00420]
- WNT5B (102538268): wingless-type MMTV integration site family, member 5 [K00444]
- WNT5A (102541246): wingless-type MMTV integration site family, member 5 [K00444]
- WNT6 (102527223): wingless-type MMTV integration site family, member 6 [K00445]
- WNT7A (102539996): wingless-type MMTV integration site family, member 7 [K00572]
- PIK3C3 (102538248): LOW QUALITY PROTEIN: phosphatidylinositol 3-kinase catalytic subunit type 3 [K00914; EC 2.7.1.137]
- PIK3CD (102524821): phosphatidylinositol 4,5-bisphosphate 3-kinase catalytic subunit delta isoform [K00922; EC 2.7.1.153]
- PIK3CB (102540289): phosphatidylinositol 4,5-bisphosphate 3-kinase catalytic subunit beta isoform [K00922; EC 2.7.1.153]
- PIK3CA (102543068): phosphatidylinositol 4,5-bisphosphate 3-kinase catalytic subunit alpha isoform [K00922; EC 2.7.1.153]
- LPL (102528503): lipoprotein lipase [K01059; EC 3.1.1.34]
- WNT9A (102527455): wingless-type MMTV integration site family, member 9 [K01064]
- WNT9B (102539386): wingless-type MMTV integration site family, member 9 [K01064]
- WNT10A (102526964): wingless-type MMTV integration site family, member 10 [K01357]
- WNT10B (102535141): wingless-type MMTV integration site family, member 10 [K01357]
- CAPN1 (102527808): calpain-1 catalytic subunit [K01367; EC 3.4.22.52]
- WNT11 (102536488): wingless-type MMTV integration site family, member 11 [K01384]
- MME (102542450): neprilysin [K01389; EC 3.4.24.11]
- IDE (102525212): insulin-degrading enzyme isoform X1 [K01408; EC 3.4.24.56]
- WNT16 (102529643): wingless-type MMTV integration site family, member 16 [K01558]
- APAF1 (102538116): apoptotic protease-activating factor 1 isoform X3 [K02084]
- APC (102536812): adenomatosis polyposis coli protein [K02085]
- CDK5 (102530037): cyclin-dependent-like kinase 5 [K02090; EC 2.7.11.22]
- CTNNB1 (102544568): catenin beta-1 [K02105]
- ATP8 (809430): ATP synthase F0 subunit 8 [K02125]
- ATP6 (809431): ATP synthase F0 subunit 6 [K02126]
- ATP5PB (102545274): ATP synthase F(0) complex subunit B1, mitochondrial [K02127]
- 116280385: LOW QUALITY PROTEIN: ATP synthase F(0) complex subunit B1, mitochondrial-like [K02127]
- ATP5MC2 (102527040): ATP synthase F(0) complex subunit C2, mitochondrial [K02128]
- ATP5MC3 (102542870): ATP synthase F(0) complex subunit C3, mitochondrial [K02128]
- ATP5MC1 (102545086): ATP synthase F(0) complex subunit C1, mitochondrial [K02128]
- ATP5PF (102534637): ATP synthase-coupling factor 6, mitochondrial [K02131]
- ATP5F1A (102531916): ATP synthase subunit alpha, mitochondrial [K02132]
- ATP5F1B (102527195): ATP synthase subunit beta, mitochondrial [K02133; EC 7.1.2.2]
- ATP5F1D (102527480): ATP synthase subunit delta, mitochondrial [K02134]
- 116285262: ATP synthase subunit epsilon, mitochondrial [K02135]
- ATP5F1C (102536529): ATP synthase subunit gamma, mitochondrial isoform X1 [K02136]
- 102529373: ATP synthase subunit O, mitochondrial [K02137]
- ATP5PO (102543382): ATP synthase subunit O, mitochondrial [K02137]
- ATP5PD (102529615): ATP synthase subunit d, mitochondrial [K02138]
- AXIN1 (102533258): axin 1 [K02157]
- BAD (102538813): bcl2-associated agonist of cell death isoform X2 [K02158]
- DKK1 (102527481): dickkopf 1/2/4 [K02165]
- DKK4 (102528312): dickkopf 1/2/4 [K02165]
- DKK2 (102541046): dickkopf 1/2/4 [K02165]
- CALM2 (102531096): calmodulin-2 [K02183]
- 102532310: calmodulin-like [K02183]
- CALM3 (102533842): calmodulin-3 [K02183]
- CALM1 (102539425): calmodulin-1 [K02183]
- CALML5 (102542241): calmodulin-like protein 5 [K02183]
- CALML4 (102544854): LOW QUALITY PROTEIN: calmodulin-like protein 4 [K02183]
- CASP3 (102541258): caspase-3 [K02187; EC 3.4.22.56]
- FZD2 (102544741): frizzled-2 [K02235]
- COX1 (809429): cytochrome c oxidase subunit I [K02256; EC 7.1.1.9]
- COX2 (809428): cytochrome c oxidase subunit II [K02261]
- COX3 (809427): cytochrome c oxidase subunit III [K02262]
- COX4I2 (102531685): cytochrome c oxidase subunit 4 isoform 2, mitochondrial isoform X3 [K02263]
- COX4I1 (102542090): cytochrome c oxidase subunit 4 isoform 1, mitochondrial [K02263]
- COX5A (102531058): cytochrome c oxidase subunit 5A, mitochondrial [K02264]
- COX5B (102535574): cytochrome c oxidase subunit 5B, mitochondrial [K02265]
- COX6A1 (102525188): cytochrome c oxidase subunit 6A1, mitochondrial [K02266]
- COX6A2 (102532905): cytochrome c oxidase subunit 6A2, mitochondrial [K02266]
- COX6B1 (102529630): cytochrome c oxidase subunit 6B1 [K02267]
- COX6B2 (102531509): cytochrome c oxidase subunit 6B2 [K02267]
- 102535870: cytochrome c oxidase subunit 6B1-like [K02267]
- 102536543: cytochrome c oxidase subunit 6B1-like [K02267]
- COX6C (116285593): uncharacterized protein LOC116285593 [K02268]
- COX7A2 (102538808): cytochrome c oxidase subunit 7A2, mitochondrial [K02270]
- COX7A2L (102539271): cytochrome c oxidase subunit 7A-related protein, mitochondrial [K02270]
- 102544618: cytochrome c oxidase subunit 7A-related protein, mitochondrial [K02270]
- COX7A1 (102545108): cytochrome c oxidase subunit 7A1, mitochondrial [K02270]
- COX7B (102527993): cytochrome c oxidase subunit 7B, mitochondrial [K02271]
- COX7B2 (102540595): cytochrome c oxidase subunit 7B2, mitochondrial [K02271]
- COX7C (116278795): cytochrome c oxidase subunit 7C, mitochondrial [K02272]
- COX8A (116285480): cytochrome c oxidase subunit 8A, mitochondrial [K02273]
- FZD3 (102532915): frizzled-3 [K02329]
- DVL2 (102538407): segment polarity protein dishevelled [K02353]
- DVL3 (102542594): segment polarity protein dishevelled [K02353]
- FZD4 (102534783): frizzled-4 [K02354]
- FZD8 (102535832): LOW QUALITY PROTEIN: frizzled-8 [K02375]
- FZD5 (102543719): frizzled-5 [K02375]
- FZD6 (102533606): frizzled-6 [K02376]
- FZD1 (102535683): frizzled-1 [K02432]
- FZD7 (102544236): LOW QUALITY PROTEIN: frizzled-7 [K02432]
- NFKB1 (102532161): nuclear factor NF-kappa-B p105 subunit isoform X1 [K02580]
- PIK3R1 (102532395): phosphatidylinositol 3-kinase regulatory subunit alpha isoform X1 [K02649]
- PIK3R3 (102536225): phosphoinositide-3-kinase regulatory subunit alpha/beta/delta [K02649]
- PIK3R2 (102536302): phosphatidylinositol 3-kinase regulatory subunit beta [K02649]
- PSMA1 (102539013): proteasome subunit alpha type-1 [K02725; EC 3.4.25.1]
- PSMA2 (102544360): proteasome subunit alpha type-2 [K02726; EC 3.4.25.1]
- PSMA3 (102525848): proteasome subunit alpha type-3 [K02727; EC 3.4.25.1]
- PSMA4 (102538609): proteasome subunit alpha type-4 [K02728; EC 3.4.25.1]
- PSMA5 (102544709): proteasome subunit alpha type-5 isoform X1 [K02729; EC 3.4.25.1]
- PSMA6 (102541835): proteasome subunit alpha type-6 [K02730; EC 3.4.25.1]
- PSMA7 (102529959): proteasome subunit alpha type-7 isoform X1 [K02731; EC 3.4.25.1]
- PSMA8 (102532273): proteasome subunit alpha-type 8 [K02731; EC 3.4.25.1]
- PSMB1 (102543253): proteasome subunit beta type-1 isoform X1 [K02732; EC 3.4.25.1]
- PSMB2 (102543245): proteasome subunit beta type-2 [K02734; EC 3.4.25.1]
- PSMB3 (102533626): proteasome subunit beta type-3 [K02735; EC 3.4.25.1]
- PSMB4 (102531100): proteasome subunit beta type-4 [K02736; EC 3.4.25.1]
- PSMB5 (102531997): proteasome subunit beta type-5 [K02737; EC 3.4.25.1]
- PSMB6 (102537538): proteasome subunit beta type-6 isoform X1 [K02738; EC 3.4.25.1]
- PSMB7 (102534599): proteasome subunit beta type-7 isoform X1 [K02739; EC 3.4.25.1]
- HRAS (102525363): GTPase HRas isoform X1 [K02833]
- FZD10 (102538933): frizzled-10 [K02842]
- FZD9 (102544042): frizzled-9 [K02842]
- PSMD2 (102540298): 26S proteasome regulatory subunit N1 [K03028]
- PSMD4 (102528935): 26S proteasome regulatory subunit N10 [K03029]
- PSMD14 (102541833): 26S proteasome regulatory subunit N11 [K03030]
- PSMD8 (102534794): 26S proteasome regulatory subunit N12 [K03031]
- PSMD1 (102527224): 26S proteasome regulatory subunit N2 [K03032]
- PSMD3 (102542831): 26S proteasome regulatory subunit N3 [K03033]
- PSMD12 (102540854): 26S proteasome regulatory subunit N5 [K03035]
- PSMD11 (102540015): 26S proteasome regulatory subunit N6 [K03036]
- PSMD6 (102532213): 26S proteasome regulatory subunit N7 [K03037]
- PSMD7 (102545028): 26S proteasome regulatory subunit N8 [K03038]
- PSMD13 (102540216): 26S proteasome regulatory subunit N9 [K03039]
- PSMC2 (102534950): 26S proteasome regulatory subunit T1 [K03061]
- PSMC1 (102538764): 26S proteasome regulatory subunit T2 [K03062]
- PSMC4 (102525656): 26S proteasome regulatory subunit T3 [K03063]
- PSMC6 (102535802): 26S proteasome regulatory subunit T4 [K03064]
- PSMC3 (102528197): 26S proteasome regulatory subunit T5 [K03065]
- PSMC5 (102536304): 26S proteasome regulatory subunit T6 [K03066]
- LRP5 (102526980): low density lipoprotein receptor-related protein 5/6 [K03068]
- LRP6 (102533390): low density lipoprotein receptor-related protein 5/6 [K03068]
- FRAT1 (102534188): frequently rearranged in advanced T-cell lymphomas 1 [K03069]
- GSK3B (102539918): glycogen synthase kinase-3 beta isoform X1 [K03083; EC 2.7.11.26]
- CSNK2A1 (102534979): LOW QUALITY PROTEIN: casein kinase II subunit alpha [K03097; EC 2.7.11.1]
- CSNK2A2 (102544451): casein kinase II subunit alpha' [K03097; EC 2.7.11.1]
- CSNK2B (102545353): casein kinase II subunit beta [K03115]
- TNF (102541924): tumor necrosis factor [K03156]
- TNFRSF1A (102544341): tumor necrosis factor receptor superfamily member 1A [K03158]
- TRAF2 (102537793): TNF receptor-associated factor 2 [K03173; EC 2.3.2.27]
- WNT1 (102535386): wingless-type MMTV integration site family, member 1 [K03209]
- EIF2S1 (102543309): eukaryotic translation initiation factor 2 subunit 1 [K03237]
- CAPN2 (102524736): calpain-2 catalytic subunit [K03853; EC 3.4.22.53]
- ND1 (809425): NADH dehydrogenase subunit 1 [K03878; EC 7.1.1.2]
- ND2 (809424): NADH dehydrogenase subunit 2 [K03879; EC 7.1.1.2]
- ND3 (809423): NADH dehydrogenase subunit 3 [K03880; EC 7.1.1.2]
- ND4 (809433): NADH dehydrogenase subunit 4 [K03881; EC 7.1.1.2]
- ND4L (809422): NADH dehydrogenase subunit 4L [K03882; EC 7.1.1.2]
- ND5 (809432): NADH dehydrogenase subunit 5 [K03883; EC 7.1.1.2]
- ND6 (809421): NADH dehydrogenase subunit 6 [K03884; EC 7.1.1.2]
- NDUFS1 (102527215): NADH-ubiquinone oxidoreductase 75 kDa subunit, mitochondrial [K03934; EC 7.1.1.2]
- NDUFS2 (102530062): NADH dehydrogenase [ubiquinone] iron-sulfur protein 2, mitochondrial [K03935; EC 7.1.1.2]
- NDUFS4 (102545302): NADH dehydrogenase [ubiquinone] iron-sulfur protein 4, mitochondrial isoform X1 [K03937]
- NDUFS5 (102533367): NADH dehydrogenase [ubiquinone] iron-sulfur protein 5 [K03938]
- NDUFS6 (102540111): NADH dehydrogenase [ubiquinone] iron-sulfur protein 6, mitochondrial [K03939]
- NDUFS7 (102544411): NADH dehydrogenase [ubiquinone] iron-sulfur protein 7, mitochondrial isoform X1 [K03940; EC 7.1.1.2]
- NDUFS8 (102539766): NADH dehydrogenase [ubiquinone] iron-sulfur protein 8, mitochondrial [K03941; EC 7.1.1.2]
- NDUFV1 (102525385): NADH dehydrogenase [ubiquinone] flavoprotein 1, mitochondrial [K03942; EC 7.1.1.2]
- NDUFV2 (102532562): NADH dehydrogenase [ubiquinone] flavoprotein 2, mitochondrial [K03943; EC 7.1.1.2]
- NDUFV3 (102533334): NADH dehydrogenase [ubiquinone] flavoprotein 3, mitochondrial [K03944]
- 116277286: NADH dehydrogenase [ubiquinone] flavoprotein 3, mitochondrial-like [K03944]
- NDUFA1 (116277276): NADH dehydrogenase [ubiquinone] 1 alpha subcomplex subunit 1 [K03945]
- NDUFA2 (102545551): NADH dehydrogenase [ubiquinone] 1 alpha subcomplex subunit 2 isoform X2 [K03946]
- COXFA4 (102529038): cytochrome c oxidase subunit NDUFA4 [K03948]
- COXFA4L2 (102545369): NADH dehydrogenase [ubiquinone] 1 alpha subcomplex subunit 4-like 2 [K03948]
- NDUFA5 (102532337): NADH dehydrogenase [ubiquinone] 1 alpha subcomplex subunit 5 [K03949]
- NDUFA6 (102542319): NADH dehydrogenase [ubiquinone] 1 alpha subcomplex subunit 6 [K03950]
- NDUFA7 (102540724): NADH dehydrogenase [ubiquinone] 1 alpha subcomplex subunit 7 [K03951]
- NDUFA8 (102541381): NADH dehydrogenase [ubiquinone] 1 alpha subcomplex subunit 8 isoform X1 [K03952]
- NDUFA9 (102545483): NADH dehydrogenase [ubiquinone] 1 alpha subcomplex subunit 9, mitochondrial [K03953]
- NDUFA10 (102529865): NADH dehydrogenase [ubiquinone] 1 alpha subcomplex subunit 10, mitochondrial [K03954]
- NDUFAB1 (102525012): acyl carrier protein, mitochondrial [K03955]
- NDUFA11 (102531947): NADH dehydrogenase [ubiquinone] 1 alpha subcomplex subunit 11 [K03956]
- NDUFB1 (116281018): NADH dehydrogenase [ubiquinone] 1 beta subcomplex subunit 1 [K03957]
- NDUFB2 (102528538): NADH dehydrogenase [ubiquinone] 1 beta subcomplex subunit 2, mitochondrial [K03958]
- NDUFB3 (102541378): NADH dehydrogenase [ubiquinone] 1 beta subcomplex subunit 3 [K03959]
- NDUFB4 (102541999): NADH dehydrogenase [ubiquinone] 1 beta subcomplex subunit 4 [K03960]
- NDUFB5 (102545837): NADH dehydrogenase [ubiquinone] 1 beta subcomplex subunit 5, mitochondrial [K03961]
- NDUFB6 (102531674): NADH dehydrogenase [ubiquinone] 1 beta subcomplex subunit 6 [K03962]
- NDUFB7 (102546139): NADH dehydrogenase [ubiquinone] 1 beta subcomplex subunit 7 [K03963]
- NDUFB8 (102532297): NADH dehydrogenase [ubiquinone] 1 beta subcomplex subunit 8, mitochondrial [K03964]
- NDUFB9 (102538521): NADH dehydrogenase [ubiquinone] 1 beta subcomplex subunit 9 [K03965]
- NDUFB10 (102544402): NADH dehydrogenase [ubiquinone] 1 beta subcomplex subunit 10 [K03966]
- NDUFC1 (102526408): LOW QUALITY PROTEIN: NADH dehydrogenase [ubiquinone] 1 subunit C1, mitochondrial [K03967]
- NDUFC2 (102545496): NADH dehydrogenase [ubiquinone] 1 subunit C2 [K03968]
- CHRM1 (102534636): muscarinic acetylcholine receptor M1 [K04129]
- CHRM3 (102538039): muscarinic acetylcholine receptor M3 [K04131]
- CHRM5 (102533892): muscarinic acetylcholine receptor M5 [K04133]
- PPP3CA (102525703): serine/threonine-protein phosphatase 2B catalytic subunit alpha isoform isoform X1 [K04348; EC 3.1.3.16]
- PPP3CB (102540381): serine/threonine-protein phosphatase 2B catalytic subunit beta isoform isoform X3 [K04348; EC 3.1.3.16]
- PPP3CC (102543544): serine/threonine-protein phosphatase 2B catalytic subunit gamma isoform isoform X2 [K04348; EC 3.1.3.16]
- BRAF (102528789): serine/threonine-protein kinase B-raf isoform X1 [K04365; EC 2.7.11.1]
- RAF1 (102543308): RAF proto-oncogene serine/threonine-protein kinase isoform X1 [K04366; EC 2.7.11.1]
- MAP2K1 (102530118): dual specificity mitogen-activated protein kinase kinase 1 [K04368; EC 2.7.12.2]
- MAP2K2 (102534668): dual specificity mitogen-activated protein kinase kinase 2 [K04369; EC 2.7.12.2]
- MAPK1 (102528720): mitogen-activated protein kinase 1 [K04371; EC 2.7.11.24]
- MAPK3 (102536713): mitogen-activated protein kinase 3 [K04371; EC 2.7.11.24]
- ATF4 (102531881): cyclic AMP-dependent transcription factor ATF-4 [K04374]
- MAPT (102528315): microtubule-associated protein tau isoform X2 [K04380]
- IL1A (102529843): interleukin-1 alpha [K04383]
- AXIN2 (102543097): axin 2 [K04385]
- FAS (102535267): tumor necrosis factor receptor superfamily member 6 isoform X1 [K04390]
- CASP7 (102536869): caspase-7 [K04397; EC 3.4.22.60]
- CASP8 (102542071): caspase-8 [K04398; EC 3.4.22.61]
- CASP9 (116282869): caspase-9-like [K04399; EC 3.4.22.62]
- MAP3K5 (102544996): mitogen-activated protein kinase kinase kinase 5 isoform X1 [K04426; EC 2.7.11.25]
- MAP2K7 (102525041): dual specificity mitogen-activated protein kinase kinase 7 isoform X1 [K04431; EC 2.7.12.2]
- MAPK8 (102528221): mitogen-activated protein kinase 8 isoform X1 [K04440; EC 2.7.11.24]
- MAPK10 (102539859): mitogen-activated protein kinase 10 [K04440; EC 2.7.11.24]
- MAPK9 (102543430): mitogen-activated protein kinase 9 isoform X1 [K04440; EC 2.7.11.24]
- DDIT3 (102526258): DNA damage-inducible transcript 3 protein [K04452]
- AKT1 (102526860): RAC-alpha serine/threonine-protein kinase isoform X1 [K04456; EC 2.7.11.1]
- AKT3 (102542031): RAC-gamma serine/threonine-protein kinase isoform X1 [K04456; EC 2.7.11.1]
- AKT2 (102546009): RAC-beta serine/threonine-protein kinase isoform X1 [K04456; EC 2.7.11.1]
- CHUK (102534431): LOW QUALITY PROTEIN: inhibitor of nuclear factor kappa-B kinase subunit alpha [K04467; EC 2.7.11.10]
- PSEN1 (102531879): presenilin-1 isoform X1 [K04505; EC 3.4.23.-]
- IL1B (102529565): interleukin-1 beta [K04519]
- APP (102533052): amyloid beta A4 protein [K04520]
- BACE1 (102544872): beta-secretase 1 isoform X1 [K04521; EC 3.4.23.46]
- PSEN2 (102524839): presenilin-2 isoform X4 [K04522; EC 3.4.23.-]
- APOE (102542395): apolipoprotein E [K04524]
- INS (116285510): insulin [K04526]
- INSR (102544508): insulin receptor isoform X3 [K04527; EC 2.7.10.1]
- SNCA (102545318): alpha-synuclein [K04528]
- APBB1 (102534654): amyloid beta A4 precursor protein-binding family B member 1 [K04529]
- NAE1 (102545027): NEDD8-activating enzyme E1 regulatory subunit [K04532]
- LRP1 (102544646): low-density lipoprotein receptor-related protein 1 (alpha-2-macroglobulin receptor) [K04550]
- GRM5 (102543854): metabotropic glutamate receptor 5 [K04604]
- 102536841: guanine nucleotide-binding protein G(q) subunit alpha [K04634]
- BID (102537080): BH3-interacting domain death agonist isoform X1 [K04726]
- RELA (102540197): transcription factor p65 isoform X1 [K04735]
- CHRNA7 (102528718): neuronal acetylcholine receptor subunit alpha-7 [K04809]
- CACNA1C (102538871): LOW QUALITY PROTEIN: voltage-dependent L-type calcium channel subunit alpha-1C [K04850]
- CACNA1D (102539274): voltage-dependent L-type calcium channel subunit alpha-1D isoform X1 [K04851]
- CACNA1F (102540844): voltage-dependent L-type calcium channel subunit alpha-1F isoform X1 [K04853]
- CACNA1S (102528399): LOW QUALITY PROTEIN: voltage-dependent L-type calcium channel subunit alpha-1S [K04857]
- ITPR1 (102535688): LOW QUALITY PROTEIN: inositol 1,4,5-trisphosphate receptor type 1 [K04958]
- ITPR2 (102529461): inositol 1,4,5-trisphosphate receptor type 2 [K04959]
- ITPR3 (102527986): inositol 1,4,5-trisphosphate receptor type 3 isoform X1 [K04960]
- RYR3 (102529827): ryanodine receptor 3 [K04963]
- GRIN1 (102542783): glutamate receptor ionotropic, NMDA 1 [K05208]
- GRIN2A (102528001): glutamate receptor ionotropic, NMDA 2A [K05209]
- GRIN2B (102537026): glutamate receptor ionotropic, NMDA 2B [K05210]
- GRIN2C (102527963): glutamate receptor ionotropic, NMDA 2C [K05211]
- GRIN2D (102532699): glutamate receptor ionotropic, NMDA 2D [K05212]
- IL6 (102529729): interleukin-6 [K05405]
- CSF1 (102528464): macrophage colony-stimulating factor 1 isoform X1 [K05453]
- ATP2A3 (102528424): sarcoplasmic/endoplasmic reticulum calcium ATPase 3 isoform X1 [K05853; EC 7.2.2.10]
- ATP2A1 (102532821): sarcoplasmic/endoplasmic reticulum calcium ATPase 1 isoform X1 [K05853; EC 7.2.2.10]
- ATP2A2 (102537306): sarcoplasmic/endoplasmic reticulum calcium ATPase 2 isoform X1 [K05853; EC 7.2.2.10]
- PLCB1 (102529315): 1-phosphatidylinositol 4,5-bisphosphate phosphodiesterase beta-1 isoform X1 [K05858; EC 3.1.4.11]
- PLCB4 (102529761): 1-phosphatidylinositol 4,5-bisphosphate phosphodiesterase beta-4 isoform X2 [K05858; EC 3.1.4.11]
- PLCB2 (102531845): 1-phosphatidylinositol 4,5-bisphosphate phosphodiesterase beta-2 [K05858; EC 3.1.4.11]
- PLCB3 (102538560): LOW QUALITY PROTEIN: 1-phosphatidylinositol 4,5-bisphosphate phosphodiesterase beta-3 [K05858; EC 3.1.4.11]
- VDAC1 (102538007): voltage-dependent anion-selective channel protein 1 [K05862]
- SLC25A31 (102539023): ADP/ATP translocase 4 [K05863]
- 102540562: LOW QUALITY PROTEIN: ADP/ATP translocase 2-like [K05863]
- SLC25A6 (102541487): ADP/ATP translocase 3 [K05863]
- SLC25A4 (102542346): ADP/ATP translocase 1 [K05863]
- PPID (102544277): peptidyl-prolyl cis-trans isomerase D isoform X1 [K05864; EC 5.2.1.8]
- ADAM17 (102542735): disintegrin and metalloproteinase domain-containing protein 17 isoform X2 [K06059; EC 3.4.24.86]
- PSENEN (102528413): presenilin enhancer 2 [K06170]
- NCSTN (102544633): nicastrin [K06171]
- APH1A (102540611): gamma-secretase subunit APH-1 [K06172]
- APH1B (102541143): gamma-secretase subunit APH-1 [K06172]
- PPP3R2 (102538751): calcineurin subunit B type 2 [K06268]
- PSMD9 (102533276): 26S proteasome regulatory subunit N4 [K06693]
- ADAM10 (102527501): disintegrin and metalloproteinase domain-containing protein 10 [K06704; EC 3.4.24.81]
- MTOR (102529880): LOW QUALITY PROTEIN: serine/threonine-protein kinase mTOR [K07203; EC 2.7.11.1]
- IKBKB (102528824): inhibitor of nuclear factor kappa-B kinase subunit beta isoform X1 [K07209; EC 2.7.11.10]
- IKBKG (102541871): NF-kappa-B essential modulator isoform X1 [K07210]
- 102527740: tubulin alpha-1 chain-like [K07374]
- 102527946: tubulin alpha-1C chain-like isoform X1 [K07374]
- 102528113: tubulin alpha-1A chain-like [K07374]
- 102531296: tubulin alpha-1D chain [K07374]
- 102531320: tubulin alpha-1 chain-like [K07374]
- 102532432: tubulin alpha-1A chain-like [K07374]
- TUBA4A (102532857): tubulin alpha-4A chain [K07374]
- 102533275: tubulin alpha-1A chain-like [K07374]
- 102535993: tubulin alpha-3 chain-like [K07374]
- TUBA1C (102537205): tubulin alpha-1C chain [K07374]
- TUBA8 (102537241): tubulin alpha-8 chain [K07374]
- TUBAL3 (102541743): tubulin alpha chain-like 3 [K07374]
- TUBB2A (102526849): tubulin beta-2A chain [K07375]
- TUBB1 (102529187): tubulin beta-1 chain [K07375]
- 102529783: tubulin beta-3 chain [K07375]
- TUBB6 (102535696): tubulin beta-6 chain [K07375]
- TUBB (102536943): tubulin beta chain isoform X1 [K07375]
- TUBB4B (102541537): tubulin beta-4B chain [K07375]
- BACE2 (102536824): beta-secretase 2 [K07747; EC 3.4.23.45]
- KRAS (102529990): GTPase KRas isoform X2 [K07827]
- NRAS (102534785): GTPase NRas [K07828]
- NOX1 (102531718): NADPH oxidase 1 [K08008]
- ULK2 (102542499): serine/threonine-protein kinase ULK2 isoform X2 [K08269; EC 2.7.11.1]
- ATG13 (102535524): autophagy-related protein 13 [K08331]
- PIK3R4 (102535091): phosphoinositide 3-kinase regulatory subunit 4 isoform X1 [K08333; EC 2.7.11.1]
- BECN1 (102535705): beclin [K08334]
- BECN2 (102541166): beclin [K08334]
- HSD17B10 (102531602): 3-hydroxyacyl-CoA dehydrogenase type-2 [K08683; EC 1.1.1.35, 1.1.1.178]
- 102534683: cytochrome c, testis-specific [K08738]
- CYCS (102535382): cytochrome c [K08738]
- ARAF (102529339): serine/threonine-protein kinase A-Raf isoform X1 [K08845; EC 2.7.11.1]
- ERN1 (102537861): serine/threonine-protein kinase/endoribonuclease IRE1 [K08852; EC 2.7.11.1, 3.1.26.-]
- EIF2AK3 (102527204): LOW QUALITY PROTEIN: eukaryotic translation initiation factor 2-alpha kinase 3 [K08860; EC 2.7.11.1]
- 102534728: LOW QUALITY PROTEIN: casein kinase I-like [K08957; EC 2.7.11.1]
- CSNK1A1 (102543717): casein kinase I isoform X1 [K08957; EC 2.7.11.1]
- CSNK1E (102526962): casein kinase I isoform X1 [K08960; EC 2.7.11.1]
- XBP1 (102534541): X box-binding protein 1 [K09027]
- ATF6 (102535079): cyclic AMP-dependent transcription factor ATF-6 alpha [K09054]
- PPIF (102525135): peptidyl-prolyl cis-trans isomerase F, mitochondrial [K09565; EC 5.2.1.8]
- KIF5C (102526061): kinesin heavy chain [K10396; EC 5.6.1.3]
- KIF5A (102528743): kinesin heavy chain isoform X3 [K10396; EC 5.6.1.3]
- KIF5B (102537442): kinesin-1 heavy chain isoform X1 [K10396; EC 5.6.1.3]
- KLC1 (102524757): kinesin light chain 1 isoform X4 [K10407]
- KLC2 (102533853): kinesin light chain 2 [K10407]
- KLC4 (102541041): kinesin light chain 4 isoform X1 [K10407]
- KLC3 (102541826): kinesin light chain 3 isoform X4 [K10407]
- SEM1 (107033847): 26S proteasome complex subunit SEM1 [K10881]
- NDUFB11 (102526073): NADH dehydrogenase [ubiquinone] 1 beta subcomplex subunit 11, mitochondrial [K11351]
- NDUFA12 (102530402): NADH dehydrogenase [ubiquinone] 1 alpha subcomplex subunit 12 [K11352]
- NDUFA13 (102526228): NADH dehydrogenase [ubiquinone] 1 alpha subcomplex subunit 13 [K11353]
- PTGS2 (102536038): prostaglandin G/H synthase 2 [K11987; EC 1.14.99.1]
- NOS1 (102542069): nitric oxide synthase, brain isoform X1 [K13240; EC 1.14.13.39]
- NOS2 (102534932): nitric oxide synthase, inducible isoform X2 [K13241; EC 1.14.13.39]
- SLC39A2 (102527454): solute carrier family 39 (zinc transporter), member 1/2/3 [K14709]
- SLC39A1 (102535456): solute carrier family 39 (zinc transporter), member 1/2/3 [K14709]
- SLC39A3 (102540081): solute carrier family 39 (zinc transporter), member 1/2/3 [K14709]
- SLC39A4 (102538435): solute carrier family 39 (zinc transporter), member 4 [K14710]
- SLC39A5 (102543614): solute carrier family 39 (zinc transporter), member 5 [K14711]
- SLC39A6 (102528747): solute carrier family 39 (zinc transporter), member 6 [K14712]
- SLC39A7 (102533986): solute carrier family 39 (zinc transporter), member 7 [K14713]
- SLC39A8 (102532421): solute carrier family 39 (zinc transporter), member 8 [K14714]
- SLC39A9 (102538418): solute carrier family 39 (zinc transporter), member 9 [K14715]
- SLC39A10 (102536630): solute carrier family 39 (zinc transporter), member 10 [K14716]
- SLC39A11 (102545766): solute carrier family 39 (zinc transporter), member 11 [K14717]
- SLC39A13 (102528451): solute carrier family 39 (zinc transporter), member 13 [K14719]
- SLC39A14 (102543790): solute carrier family 39 (zinc transporter), member 14 [K14720]
- VDAC2 (102540832): voltage-dependent anion-selective channel protein 2 [K15040]
- VDAC3 (102527881): voltage-dependent anion-selective channel protein 3 isoform X1 [K15041]
- IRS1 (102533840): insulin receptor substrate 1 [K16172]
- EIF2AK2 (102532064): interferon-induced, double-stranded RNA-activated protein kinase isoform X1 [K16195; EC 2.7.11.1]
- 102538912: insulin receptor substrate 3 [K17445]
- IRS4 (102528920): LOW QUALITY PROTEIN: insulin receptor substrate 4 [K17446]
- RB1CC1 (102536494): RB1-inducible coiled-coil protein 1 [K17589]
- ATG14 (102531504): beclin 1-associated autophagy-related key regulator [K17889]
- ATG2B (102537173): autophagy-related protein 2 [K17906]
- ATG2A (102544202): autophagy-related protein 2 [K17906]
- WIPI2 (102535016): autophagy-related protein 18 [K17908]
- WIPI1 (102543841): autophagy-related protein 18 [K17908]
- AMBRA1 (102536199): activating molecule in BECN1-regulated autophagy protein 1 [K17985]
- AGER (102531985): advanced glycosylation end product-specific receptor [K19722]
- ATG101 (102530520): autophagy-related protein 101 [K19730]
- RTN4 (102526610): reticulon-4 [K20720]
- RTN3 (102533969): reticulon-3 [K20723]
- MCU (102527510): calcium uniporter protein, mitochondrial [K20858]
- NRBF2 (102525078): nuclear receptor-binding factor 2 [K21246]
- ULK1 (102537655): serine/threonine-protein kinase ULK1 isoform X1 [K21357; EC 2.7.11.1]
- SLC11A2 (102545540): natural resistance-associated macrophage protein 2 [K21398]
- CYBB (102540012): cytochrome b-245 heavy chain [K21421; EC 1.-.-.-]
- NOX4 (102543045): NADPH oxidase 4 [K21423; EC 1.6.3.-]
